Organism: Streptomyces roseochromogenus subsp. oscitans DS 12.976. Proteins placed by automatic annotation (unreviewed entries).

Member: phenylacetate--CoA ligase (EC 6.2.1.30). Genes: M878_40770 (V6JJE2)
  2-phenylacetate + ATP + CoA = phenylacetyl-CoA + AMP + diphosphate [RHEA:20956]

Pathway: phenylacetate degradation (aromatic compound metabolism) in Streptomyces roseochromogenus subsp. oscitans DS 12.976.
